Pathway: Hippo signaling pathway - multiple species - Gambusia affinis (western mosquitofish)
KEGG pathway gaf04392
Organism: Gambusia affinis (western mosquitofish) (Eukaryotes > Animals > Fishes > other Teleostei)
Genes are placed on KEGG's reference pathway by orthology. The organism may not use every step.
Class: Environmental Information Processing > Signal transduction

[Interactions and regulation (reference wiring, genes placed by orthology)]
rassf1/122833399 [RASSF1] activates stk3.
stk3 activates lats1/lats2 and mob1bb/mob1a by phosphorylation.
lats1/lats2 inhibits yap1/122844406 [YAP1] by phosphorylation.
rassf6 inhibits stk3.
122837066 [FAT4] indirectly activates the complex of wwc1 + nf2a/nf2b + frmd6/122823376 [FRMD1]/zgc:172136.
csnk1e/122822171 [CSNK1E]/122829335 [CSNK1E] indirectly activates the complex of wwc1 + nf2a/nf2b + frmd6/122823376 [FRMD1]/zgc:172136.
wwc1 indirectly activates the complex of sav1 + stk3.
rassf2b/rassf4a inhibits stk3.
ajuba/122819540 [AJUBA]/122830785 [AJUBA] inhibits sav1 and lats1/lats2.
yap1/122844406 [YAP1] binds tead3b group (tead3b, tead1a, tead3a, tead1b, 122835743 [TEAD]).
122837066 [FAT4] indirectly activates the complex of wwc1 + nf2a/nf2b.
csnk1e/122822171 [CSNK1E]/122829335 [CSNK1E] indirectly activates the complex of wwc1 + nf2a/nf2b.
wwc1 indirectly activates the complex of sav1 + stk3.
lats1/lats2 inhibits yap1/122844406 [YAP1].
pak1 indirectly activates tead3b group.

[Genes]
pak1 (122832166): serine/threonine-protein kinase PAK 1 isoform X1 [K04409; EC 2.7.11.1]
stk3 (122844201): serine\/threonine-protein kinase 3 isoform X1 [K04412]
mob1bb (122819603): MOB kinase activator 1 [K06685]
mob1a (122828813): MOB kinase activator 1 [K06685]
lats1 (122825122): serine/threonine-protein kinase LATS1 isoform X1 [K08791; EC 2.7.11.1]
lats2 (122839966): serine/threonine-protein kinase LATS2 [K08791; EC 2.7.11.1]
122822171: casein kinase I [K08960; EC 2.7.11.1]
csnk1e (122822823): casein kinase I [K08960; EC 2.7.11.1]
122829335: casein kinase I-like [K08960; EC 2.7.11.1]
tead3b (122833484): TEA domain family member 3 b isoform X1 [K09448]
tead1a (122835350): transcriptional enhancer factor TEF-1a [K09448]
122835743: transcriptional enhancer factor TEF-3-like [K09448]
tead3a (122838272): transcriptional enhancer factor TEF-5 [K09448]
tead1b (122847225): transcriptional enhancer factor TEF-1 isoform X1 [K09448]
122833399: Ras association domain-containing protein 1 [K09850]
rassf1 (122833758): Ras association domain-containing protein 1 [K09850]
rassf2b (122826673): Ras association domain-containing protein 2/4 [K09851]
rassf4a (122842310): Ras association domain-containing protein 2/4 [K09851]
rassf6 (122819583): Ras association domain-containing protein 6 [K09854]
122837066: protocadherin Fat 4 [K16669]
122819540: Wilms tumor protein 1-interacting protein homolog [K16682]
ajuba (122820059): LIM domain-containing protein ajuba [K16682]
122830785: Wilms tumor protein 1-interacting protein-like [K16682]
nf2a (122828372): merlin [K16684]
nf2b (122844783): merlin [K16684]
wwc1 (122845376): protein KIBRA [K16685]
sav1 (122845945): scaffold protein salvador [K16686]
yap1 (122833125): transcriptional coactivator YAP1 [K16687]
122844406: transcriptional coactivator YAP1 [K16687]
122823376: FERM domain-containing protein 1 [K16821]
zgc:172136 (122842421): FERM domain-containing protein 1 [K16821]
frmd6 (122846324): FERM domain-containing protein 6 [K16822]
